L-lysine biosynthesis via DAP pathway in Leifsonia naganoensis

Class: Amino-acid biosynthesis. Proteins placed by automatic annotation (unreviewed entries).

Sub-pathway: (S)-tetrahydrodipicolinate from L-aspartate
Step 1 of 4: aspartate kinase (EC 2.7.2.4). Genes: HNR14_000780 (A0A853DN15)
  L-aspartate + ATP = 4-phospho-L-aspartate + ADP [RHEA:23776]
Step 2 of 4: aspartate-semialdehyde dehydrogenase (EC 1.2.1.11). Genes: asd (HNR14_000779, A0A853DKJ9)
  L-aspartate 4-semialdehyde + phosphate + NADP(+) = 4-phospho-L-aspartate + NADPH + H(+) [RHEA:24284]
Step 3 of 4: 4-hydroxy-tetrahydrodipicolinate synthase (EC 4.3.3.7). Genes: dapA (HNR14_003239, A0A853DRY7)
  L-aspartate 4-semialdehyde + pyruvate = (2S,4S)-4-hydroxy-2,3,4,5-tetrahydrodipicolinate + H2O + H(+) [RHEA:34171]

Sub-pathway: LL-2,6-diaminopimelate from (S)-tetrahydrodipicolinate (succinylase route)
Step 1 of 3: 2,3,4,5-tetrahydropyridine-2,6-dicarboxylate N-succinyltransferase (EC 2.3.1.117). Genes: dapD (HNR14_000114, A0A853DKX5)
  (S)-2,3,4,5-tetrahydrodipicolinate + succinyl-CoA + H2O = (S)-2-succinylamino-6-oxoheptanedioate + CoA [RHEA:17325]

Sub-pathway: DL-2,6-diaminopimelate from LL-2,6-diaminopimelate
Step 1 of 1: diaminopimelate epimerase (EC 5.1.1.7). Genes: dapF (HNR14_003254, A0A853DUG8)
  (2S,6S)-2,6-diaminopimelate = meso-2,6-diaminopimelate [RHEA:15393]

Sub-pathway: L-lysine from DL-2,6-diaminopimelate
Step 1 of 1: diaminopimelate decarboxylase (EC 4.1.1.20). Genes: lysA (HNR14_000241, A0A853DQH7), lysA (HNR14_001366, A0A853DUN8)
  meso-2,6-diaminopimelate + H(+) = L-lysine + CO2 [RHEA:15101]
